Subunit: RANBP9
Organism: Homo sapiens

Predicted complexes listed under this subunit:
1. RANBP9, GID8 [hu.MAP2]
2. CFAP410, MAEA, RANBP9, RMND5A, GID8, ADAMTS5 [Compleat, NetworkBlast]
3. YPEL5, RANBP10, MAEA, ARMC8, RANBP9, WDR26, RMND5A, GID8, MKLN1 [hu.MAP2]
4. CFAP410, YPEL5, MAEA, RANBP9, WDR26, RMND5A, GID8 [Compleat, NetworkBlast]
5. YPEL5, RANBP10, MAEA, ARMC8, GID4, RANBP9, WDR26, RMND5A, GID8, MKLN1 [hu.MAP2]
6. HTRA2, HBP1, SKI, CRIPTO, RANBP9, GDF15, RMND5A, SPON1, GID8, PRG3, INSL6 [hu.MAP3]
7. YPEL5, RANBP10, MAEA, ARMC8, GID4, ZMYND19, RANBP9, WDR26, RMND5A, GID8, MKLN1 [hu.MAP]
8. CRIPTO, YPEL5, RANBP10, MAEA, ARMC8, GID4, ZMYND19, RANBP9, WDR26, RMND5A, GID8, MKLN1 [hu.MAP2]
9. HTRA2, CRIPTO, YPEL5, RANBP10, MAEA, ARMC8, GID4, ZMYND19, RMND5B, RANBP9, WDR26, RMND5A, GID8, MKLN1 [hu.MAP2]
10. HTRA2, HBP1, SKI, CRIPTO, YPEL5, RANBP10, MAEA, ARMC8, RANBP9, GDF15, WDR26, RMND5A, SPON1, GID8, MKLN1, PRG3, INSL6 [hu.MAP3]
11. HTRA2, HBP1, SKI, CRIPTO, YPEL5, RANBP10, MAEA, ARMC8, GID4, RANBP9, GDF15, WDR26, RMND5A, SPON1, GID8, MKLN1, PRG3, INSL6 [hu.MAP3]
12. HTRA2, HBP1, GCG, SKI, CRIPTO, YPEL5, MYSM1, RANBP10, MAEA, ARMC8, GID4, ZMYND19, RMND5B, SFRP2, RANBP9, GDF15, WNT10A, WDR26, RMND5A, SPON1, GID8, TCEAL9, MKLN1, PRG3, INSL6 [hu.MAP3]
13. CCN1, HTRA2, HBP1, GCG, SKI, CRIPTO, YPEL5, MYSM1, RANBP10, MAEA, ARMC8, GID4, ZMYND19, RMND5B, SFRP2, RANBP9, GDF15, WNT10A, WDR26, RMND5A, SPON1, GID8, ADAMTS1, TCEAL9, MKLN1, PRG3, INSL6 [hu.MAP3]
14. RGS5, HTRA2, HBP1, GCG, NMB, SKI, CRIPTO, GNLY, YPEL5, IKZF1, GLIPR1L2, RANBP10, MAEA, ARMC8, GID4, NATD1, ZMYND19, RMND5B, SFRP2, RANBP9, ZCCHC2, WNT10A, IKZF4, WDR26, RMND5A, SPON1, GID8, WARS2, ADAMTS1, TCEAL9, ZNF225, IKZF3, MKLN1, CORO2B, PRG3, INSL6 [hu.MAP3]